Organism: Drepanopeziza brunnea f. sp. 'multigermtubi' MB_m1. Proteins placed by automatic annotation (unreviewed entries).

Sub-pathway: L-homoserine from L-aspartate
Step 3 of 3: homoserine dehydrogenase (EC 1.1.1.3). Genes: MBM_06029 (K1X5T8)
  L-homoserine + NADP(+) = L-aspartate 4-semialdehyde + NADPH + H(+) [RHEA:15761]

Not placed at a step:
Other members. Genes: MBM_04982 (K1X780)

Pathway: L-methionine biosynthesis via de novo pathway (amino-acid biosynthesis) in Drepanopeziza brunnea f. sp. 'multigermtubi' MB_m1.
